# Valine, leucine and isoleucine biosynthesis - Geoglobus acetivorans
KEGG pathway gac00290
Organism: Geoglobus acetivorans (Prokaryotes > Archaea > Methanobacteriota > Geoglobus)
Derived from the reference map by orthology, which does not show that the pathway is active here.
Class: Metabolism > Amino acid metabolism

Valine/isoleucine biosynthesis, pyruvate => valine / 2-oxobutanoate => isoleucine (module M00019, complete in this genome):
Step 1: Pyruvate => (S)-2-Acetolactate. (S)-2-Acetolactate + CO2 <=> 2 Pyruvate (R00226, EC 2.2.1.6). Catalysed by acetolactate synthase I/II/III large subunit: GACE_0445, GACE_1272; acetolactate synthase I/III small subunit: GACE_0444.
Step 2: (S)-2-Acetolactate <=> 3-Hydroxy-3-methyl-2-oxobutanoic acid (R05071, EC 1.1.1.86). Catalysed by ketol-acid reductoisomerase: GACE_1522.
Step 3: 3-Hydroxy-3-methyl-2-oxobutanoic acid <=> (R)-2,3-Dihydroxy-3-methylbutanoate. (R)-2,3-Dihydroxy-3-methylbutanoate + NADP+ <=> 3-Hydroxy-3-methyl-2-oxobutanoic acid + NADPH + H+ (R04440, EC 1.1.1.86). Catalysed by ketol-acid reductoisomerase: GACE_1522.
Alternative to steps 2-3: (S)-2-Acetolactate => (R)-2,3-Dihydroxy-3-methylbutanoate. (R)-2,3-Dihydroxy-3-methylbutanoate + NADP+ <=> (S)-2-Acetolactate + NADPH + H+ (R04439, EC 1.1.1.86). Catalysed by ketol-acid reductoisomerase: GACE_1522.
Step 4: (R)-2,3-Dihydroxy-3-methylbutanoate => 3-Methyl-2-oxobutanoic acid. (R)-2,3-Dihydroxy-3-methylbutanoate <=> 3-Methyl-2-oxobutanoic acid + H2O (R04441, EC 4.2.1.9). Catalysed by dihydroxy-acid dehydratase: GACE_0290.
Step 5: 3-Methyl-2-oxobutanoic acid => L-Valine. L-Valine + 2-Oxoglutarate <=> 3-Methyl-2-oxobutanoic acid + L-Glutamate (R01214, EC 2.6.1.42). Catalysed by branched-chain amino acid aminotransferase: GACE_1900.
Step 6: New starting compound: 2-Oxobutanoate => (S)-2-Aceto-2-hydroxybutanoate. Pyruvate + 2-Oxobutanoate <=> (S)-2-Aceto-2-hydroxybutanoate + CO2 (R08648, EC 2.2.1.6). Catalysed by acetolactate synthase I/II/III large subunit: GACE_0445, GACE_1272; acetolactate synthase I/III small subunit: GACE_0444.
Step 7: (S)-2-Aceto-2-hydroxybutanoate <=> (R)-3-Hydroxy-3-methyl-2-oxopentanoate (R05069, EC 1.1.1.86). Catalysed by ketol-acid reductoisomerase: GACE_1522.
Step 8: (R)-3-Hydroxy-3-methyl-2-oxopentanoate <=> (R)-2,3-Dihydroxy-3-methylpentanoate. (R)-2,3-Dihydroxy-3-methylpentanoate + NADP+ <=> (R)-3-Hydroxy-3-methyl-2-oxopentanoate + NADPH + H+ (R05068, EC 1.1.1.86). Catalysed by ketol-acid reductoisomerase: GACE_1522.
Step 9: (R)-2,3-Dihydroxy-3-methylpentanoate => (S)-3-Methyl-2-oxopentanoic acid. (R)-2,3-Dihydroxy-3-methylpentanoate <=> (S)-3-Methyl-2-oxopentanoic acid + H2O (R05070, EC 4.2.1.9). Catalysed by dihydroxy-acid dehydratase: GACE_0290.
Step 10: (S)-3-Methyl-2-oxopentanoic acid => L-Isoleucine. L-Isoleucine + 2-Oxoglutarate <=> (S)-3-Methyl-2-oxopentanoic acid + L-Glutamate (R02199, EC 2.6.1.42). Catalysed by branched-chain amino acid aminotransferase: GACE_1900.

Isoleucine biosynthesis, pyruvate => 2-oxobutanoate (module M00535, complete in this genome):
Step 1: Pyruvate => (R)-2-Methylmalate. Acetyl-CoA + Pyruvate + H2O <=> (R)-2-Methylmalate + CoA (R07399, EC 2.3.3.21). Catalysed by (R)-citramalate synthase: GACE_1212.
Step 2: (R)-2-Methylmalate => 2-Methylmaleate. (R)-2-Methylmalate <=> 2-Methylmaleate + H2O (R03896, EC 4.2.1.35). Catalysed by 3-isopropylmalate/(R)-2-methylmalate dehydratase large subunit: GACE_0922, GACE_1998; 3-isopropylmalate/(R)-2-methylmalate dehydratase small subunit: GACE_1829, GACE_1075.
Step 3: 2-Methylmaleate => D-erythro-3-Methylmalate. 2-Methylmaleate + H2O <=> D-erythro-3-Methylmalate (R03898, EC 4.2.1.35). Catalysed by 3-isopropylmalate/(R)-2-methylmalate dehydratase large subunit: GACE_0922, GACE_1998; 3-isopropylmalate/(R)-2-methylmalate dehydratase small subunit: GACE_1829, GACE_1075.
Step 4: D-erythro-3-Methylmalate => 2-Oxobutanoate. 2-Oxobutanoate + CO2 + NADH + H+ <=> D-erythro-3-Methylmalate + NAD+ (R00994, EC 1.1.1.85). Catalysed by 3-isopropylmalate dehydrogenase: GACE_1828.

Leucine biosynthesis, 2-oxoisovalerate => 2-oxoisocaproate (module M00432, complete in this genome):
Step 1: 3-Methyl-2-oxobutanoic acid + Acetyl-CoA => alpha-Isopropylmalate. alpha-Isopropylmalate + CoA <=> Acetyl-CoA + 3-Methyl-2-oxobutanoic acid + H2O (R01213, EC 2.3.3.13). Catalysed by 2-isopropylmalate synthase: GACE_0436.
Step 2: alpha-Isopropylmalate <=> (2R,3S)-3-Isopropylmalate. alpha-Isopropylmalate <=> 2-Isopropylmaleate + H2O (R03968, EC 4.2.1.33). Catalysed by 3-isopropylmalate/(R)-2-methylmalate dehydratase large subunit: GACE_0922, GACE_1998; 3-isopropylmalate/(R)-2-methylmalate dehydratase small subunit: GACE_1829, GACE_1075. Then: (2R,3S)-3-Isopropylmalate <=> 2-Isopropylmaleate + H2O (R04001, EC 4.2.1.33). Catalysed by 3-isopropylmalate/(R)-2-methylmalate dehydratase large subunit: GACE_0922, GACE_1998; 3-isopropylmalate/(R)-2-methylmalate dehydratase small subunit: GACE_1829, GACE_1075.
Step 3: (2R,3S)-3-Isopropylmalate => 4-Methyl-2-oxopentanoate. (2R,3S)-3-Isopropylmalate + NAD+ <=> (2S)-2-Isopropyl-3-oxosuccinate + NADH + H+ (R04426, EC 1.1.1.85). Catalysed by 3-isopropylmalate dehydrogenase: GACE_1828. Then: 4-Methyl-2-oxopentanoate + CO2 <=> (2S)-2-Isopropyl-3-oxosuccinate (R01652). Non-enzymatic.

Further reactions:
L-Threonine => 2-Oxobutanoate. L-Threonine <=> 2-Oxobutanoate + Ammonia (R00996, EC 4.3.1.19). Catalysed by threonine dehydratase: GACE_2028.
3-Methyl-2-oxobutanoic acid => L-Valine. L-Valine + H2O + NAD+ <=> 3-Methyl-2-oxobutanoic acid + Ammonia + NADH + H+ (R01434, EC 1.4.1.9). Catalysed by leucine dehydrogenase: GACE_2156.
(S)-3-Methyl-2-oxopentanoic acid => L-Isoleucine. L-Isoleucine + NAD+ + H2O <=> (S)-3-Methyl-2-oxopentanoic acid + Ammonia + NADH + H+ (R02196, EC 1.4.1.9). Catalysed by leucine dehydrogenase: GACE_2156.
L-Leucine <=> 4-Methyl-2-oxopentanoate. L-Leucine + H2O + NAD+ <=> 4-Methyl-2-oxopentanoate + Ammonia + NADH + H+ (R01088, EC 1.4.1.9). Catalysed by leucine dehydrogenase: GACE_2156.
L-Leucine <=> 4-Methyl-2-oxopentanoate. L-Leucine + 2-Oxoglutarate <=> 4-Methyl-2-oxopentanoate + L-Glutamate (R01090, EC 2.6.1.42). Catalysed by branched-chain amino acid aminotransferase: GACE_1900.

Modules complete in this genome:
Valine/isoleucine biosynthesis, pyruvate => valine / 2-oxobutanoate => isoleucine (M00019)
Isoleucine biosynthesis, pyruvate => 2-oxobutanoate (M00535)
Isoleucine biosynthesis, threonine => 2-oxobutanoate => isoleucine (M00570)
Leucine biosynthesis, 2-oxoisovalerate => 2-oxoisocaproate (M00432)
